Vitamin B6 metabolism - Pseudoalteromonas xiamenensis
KEGG pathway pxi00750
Organism: Pseudoalteromonas xiamenensis (Prokaryotes > Bacteria > other Gammaproteobacteria > Pseudoalteromonas)
Projected from a reference pathway through KEGG orthologs, so not all of it need apply to this organism.
Class: Metabolism > Metabolism of cofactors and vitamins

[Pyridoxal phosphate biosynthesis, erythrose-4P => pyridoxal-P (module M00124, complete in this genome)]
1. D-Erythrose 4-phosphate <=> 4-Phospho-D-erythronate. D-Erythrose 4-phosphate + NAD+ + H2O <=> 4-Phospho-D-erythronate + NADH + H+ (R01825, EC 1.2.1.72). Catalysed by D-erythrose 4-phosphate dehydrogenase: epd (J5O05_12690).
2. 4-Phospho-D-erythronate <=> 2-Oxo-3-hydroxy-4-phosphobutanoate. 4-Phospho-D-erythronate + NAD+ <=> 2-Oxo-3-hydroxy-4-phosphobutanoate + NADH + H+ (R04210, EC 1.1.1.290). Catalysed by erythronate-4-phosphate dehydrogenase: J5O05_03690.
3. 2-Oxo-3-hydroxy-4-phosphobutanoate <=> O-Phospho-4-hydroxy-L-threonine. O-Phospho-4-hydroxy-L-threonine + 2-Oxoglutarate <=> 2-Oxo-3-hydroxy-4-phosphobutanoate + L-Glutamate (R05085, EC 2.6.1.52). Catalysed by phosphoserine aminotransferase: serC (J5O05_00810).
4. O-Phospho-4-hydroxy-L-threonine => 2-Amino-3-oxo-4-phosphonooxybutyrate. O-Phospho-4-hydroxy-L-threonine + NAD+ <=> 2-Amino-3-oxo-4-phosphonooxybutyrate + NADH + H+ (R05681, EC 1.1.1.262). Catalysed by 4-hydroxythreonine-4-phosphate dehydrogenase: pdxA (J5O05_13130).
5. 2-Amino-3-oxo-4-phosphonooxybutyrate => 3-Amino-2-oxopropyl phosphate. 2-Amino-3-oxo-4-phosphonooxybutyrate <=> 3-Amino-2-oxopropyl phosphate + CO2 (R07406, EC 1.1.1.262). Catalysed by 4-hydroxythreonine-4-phosphate dehydrogenase: pdxA.
6. 3-Amino-2-oxopropyl phosphate => Pyridoxine phosphate. 3-Amino-2-oxopropyl phosphate + 1-Deoxy-D-xylulose 5-phosphate <=> Pyridoxine phosphate + Orthophosphate + 2 H2O (R05838, EC 2.6.99.2). Catalysed by pyridoxine 5-phosphate synthase: pdxJ (J5O05_14145).
7. Pyridoxine phosphate => Pyridoxal phosphate. Pyridoxine phosphate + Oxygen <=> Hydrogen peroxide + Pyridoxal phosphate (R00278, EC 1.4.3.5). Catalysed by pyridoxamine 5'-phosphate oxidase: pdxH (J5O05_06045).

[Further reactions]
- O-Phospho-4-hydroxy-L-threonine => 4-Hydroxy-L-threonine. O-Phospho-4-hydroxy-L-threonine + H2O <=> 4-Hydroxy-L-threonine + Orthophosphate (R05086, EC 4.2.3.1). Catalysed by threonine synthase: thrC (J5O05_13565).
- Pyridoxine <=> Pyridoxal. Pyridoxine + Oxygen <=> Pyridoxal + Hydrogen peroxide (R01711, EC 1.4.3.5). Catalysed by pyridoxamine 5'-phosphate oxidase: pdxH.
- Pyridoxamine phosphate => Pyridoxal phosphate. Pyridoxamine phosphate + H2O + Oxygen <=> Pyridoxal phosphate + Ammonia + Hydrogen peroxide (R00277, EC 1.4.3.5). Catalysed by pyridoxamine 5'-phosphate oxidase: pdxH.
- Pyridoxamine <=> Pyridoxal. Pyridoxamine + H2O + Oxygen <=> Pyridoxal + Ammonia + Hydrogen peroxide (R01710, EC 1.4.3.5). Catalysed by pyridoxamine 5'-phosphate oxidase: pdxH.

[Modules complete in this genome]
- Pyridoxal phosphate biosynthesis, erythrose-4P => pyridoxal-P (M00124)
